A KEGG organism pathway
Organism: Methylobacterium radiotolerans (Prokaryotes > Bacteria > Alphaproteobacteria > Methylobacterium)
Derived from the reference map by orthology, which does not show that the pathway is active here.

Reactions:
  L-Tyrosine => L-Tyrosyl-tRNA(Tyr). ATP + L-Tyrosine + tRNA(Tyr) <=> AMP + Diphosphate + L-Tyrosyl-tRNA(Tyr) (R02918, EC 6.1.1.1). Catalysed by tyrosyl-tRNA synthetase: Mrad2831_2760.
  L-Alanine => L-Alanyl-tRNA. ATP + L-Alanine + tRNA(Ala) <=> AMP + Diphosphate + L-Alanyl-tRNA (R03038, EC 6.1.1.7). Catalysed by alanyl-tRNA synthetase: Mrad2831_5607.
  L-Arginine => L-Arginyl-tRNA(Arg). ATP + L-Arginine + tRNA(Arg) <=> AMP + Diphosphate + L-Arginyl-tRNA(Arg) (R03646, EC 6.1.1.19). Catalysed by arginyl-tRNA synthetase: Mrad2831_2767.
  L-Asparaginyl-tRNA(Asn) => L-Aspartyl-tRNA(Asn). L-Asparaginyl-tRNA(Asn) + L-Glutamate + Orthophosphate + ADP <=> L-Aspartyl-tRNA(Asn) + L-Glutamine + ATP + H2O (R04212, EC 6.3.5.6). Catalysed by aspartyl-tRNA(Asn)/glutamyl-tRNA(Gln) amidotransferase subunit A: Mrad2831_0479, Mrad2831_0901, Mrad2831_1252, Mrad2831_1721, Mrad2831_3216, Mrad2831_4427; aspartyl-tRNA(Asn)/glutamyl-tRNA(Gln) amidotransferase subunit B: Mrad2831_0481; aspartyl-tRNA(Asn)/glutamyl-tRNA(Gln) amidotransferase subunit C: Mrad2831_0478.
  L-Cysteine => L-Cysteinyl-tRNA(Cys). ATP + L-Cysteine + tRNA(Cys) <=> AMP + Diphosphate + L-Cysteinyl-tRNA(Cys) (R03650, EC 6.1.1.16). Catalysed by cysteinyl-tRNA synthetase: Mrad2831_5571.
  Glutaminyl-tRNA => L-Glutamyl-tRNA(Gln). Glutaminyl-tRNA + L-Glutamate + Orthophosphate + ADP <=> L-Glutamyl-tRNA(Gln) + L-Glutamine + ATP + H2O (R03905, EC 6.3.5.7). Catalysed by aspartyl-tRNA(Asn)/glutamyl-tRNA(Gln) amidotransferase subunit A: Mrad2831_0479, Mrad2831_0901, Mrad2831_1252, Mrad2831_1721, Mrad2831_3216, Mrad2831_4427; aspartyl-tRNA(Asn)/glutamyl-tRNA(Gln) amidotransferase subunit B: Mrad2831_0481; aspartyl-tRNA(Asn)/glutamyl-tRNA(Gln) amidotransferase subunit C: Mrad2831_0478.
  Glycine => Glycyl-tRNA(Gly). ATP + Glycine + tRNA(Gly) <=> AMP + Diphosphate + Glycyl-tRNA(Gly) (R03654, EC 6.1.1.14). Catalysed by glycyl-tRNA synthetase alpha chain: Mrad2831_1140; glycyl-tRNA synthetase beta chain: Mrad2831_1138.
  L-Histidine => L-Histidyl-tRNA(His). ATP + L-Histidine + tRNA(His) <=> AMP + Diphosphate + L-Histidyl-tRNA(His) (R03655, EC 6.1.1.21). Catalysed by histidyl-tRNA synthetase: Mrad2831_4290.
  L-Isoleucine => L-Isoleucyl-tRNA(Ile). ATP + L-Isoleucine + tRNA(Ile) <=> AMP + Diphosphate + L-Isoleucyl-tRNA(Ile) (R03656, EC 6.1.1.5). Catalysed by isoleucyl-tRNA synthetase: Mrad2831_1798.
  L-Leucine => L-Leucyl-tRNA. ATP + L-Leucine + tRNA(Leu) <=> AMP + Diphosphate + L-Leucyl-tRNA (R03657, EC 6.1.1.4). Catalysed by leucyl-tRNA synthetase: Mrad2831_4108.
  L-Lysine => L-Lysyl-tRNA. ATP + L-Lysine + tRNA(Lys) <=> AMP + Diphosphate + L-Lysyl-tRNA (R03658, EC 6.1.1.6). Catalysed by lysyl-tRNA synthetase, class I: Mrad2831_1625.
  L-Methionine => L-Methionyl-tRNA. ATP + L-Methionine + tRNA(Met) <=> AMP + Diphosphate + L-Methionyl-tRNA (R03659, EC 6.1.1.10). Catalysed by methionyl-tRNA synthetase: Mrad2831_1514.
  L-Methionyl-tRNA + 10-Formyltetrahydrofolate <=> Tetrahydrofolate + N-Formylmethionyl-tRNA (R03940, EC 2.1.2.9). Catalysed by methionyl-tRNA formyltransferase: Mrad2831_0017, Mrad2831_0945, Mrad2831_2790, Mrad2831_3147, Mrad2831_5625.
  L-Phenylalanine => L-Phenylalanyl-tRNA(Phe). ATP + L-Phenylalanine + tRNA(Phe) <=> AMP + Diphosphate + L-Phenylalanyl-tRNA(Phe) (R03660, EC 6.1.1.20). Catalysed by phenylalanyl-tRNA synthetase alpha chain: Mrad2831_3154; phenylalanyl-tRNA synthetase beta chain: Mrad2831_3155.
  L-Proline => L-Prolyl-tRNA(Pro). ATP + L-Proline + tRNA(Pro) <=> AMP + Diphosphate + L-Prolyl-tRNA(Pro) (R03661, EC 6.1.1.15). Catalysed by prolyl-tRNA synthetase: Mrad2831_2041.
  L-Serine => L-Seryl-tRNA(Ser). ATP + L-Serine + tRNA(Ser) <=> AMP + Diphosphate + L-Seryl-tRNA(Ser) (R03662, EC 6.1.1.11). Catalysed by seryl-tRNA synthetase: Mrad2831_2282.
  L-Threonine => L-Threonyl-tRNA(Thr). ATP + L-Threonine + tRNA(Thr) <=> AMP + Diphosphate + L-Threonyl-tRNA(Thr) (R03663, EC 6.1.1.3). Catalysed by threonyl-tRNA synthetase: Mrad2831_1924.
  L-Tryptophan => L-Tryptophanyl-tRNA(Trp). ATP + L-Tryptophan + tRNA(Trp) <=> AMP + Diphosphate + L-Tryptophanyl-tRNA(Trp) (R03664, EC 6.1.1.2). Catalysed by tryptophanyl-tRNA synthetase: Mrad2831_5332.
  L-Valine => L-Valyl-tRNA(Val). ATP + L-Valine + tRNA(Val) <=> AMP + Diphosphate + L-Valyl-tRNA(Val) (R03665, EC 6.1.1.9). Catalysed by valyl-tRNA synthetase: Mrad2831_5430.
  L-Aspartate => L-Aspartyl-tRNA(Asp). tRNA(Asp) + L-Aspartate + ATP <=> L-Aspartyl-tRNA(Asp) + Diphosphate + AMP (R05577, EC 6.1.1.12). Catalysed by aspartyl-tRNA synthetase: Mrad2831_0504.
  L-Glutamate => L-Glutamyl-tRNA(Glu). tRNA(Glu) + L-Glutamate + ATP <=> L-Glutamyl-tRNA(Glu) + Diphosphate + AMP (R05578, EC 6.1.1.17). Catalysed by glutamyl-tRNA synthetase: Mrad2831_2022, Mrad2831_5563.
  L-Serine => L-Seryl-tRNA(Sec). ATP + L-Serine + tRNA(Sec) <=> AMP + Diphosphate + L-Seryl-tRNA(Sec) (R08218, EC 6.1.1.11). Catalysed by seryl-tRNA synthetase: Mrad2831_2282.
  L-Seryl-tRNA(Sec) => L-Selenocysteinyl-tRNA(Sec). L-Seryl-tRNA(Sec) + Selenophosphoric acid <=> L-Selenocysteinyl-tRNA(Sec) + Orthophosphate (R08219, EC 2.9.1.1). Catalysed by L-seryl-tRNA(Ser) seleniumtransferase: Mrad2831_5143.

Other genes on the map:
  Mrad2831_R0015: tRNA-Ala [K14218]
  Mrad2831_R0027: tRNA-Ala [K14218]
  Mrad2831_R0042: tRNA-Ala [K14218]
  Mrad2831_R0053: tRNA-Ala [K14218]
  Mrad2831_R0057: tRNA-Ala [K14218]
  Mrad2831_R0067: tRNA-Ala [K14218]
  Mrad2831_R0068: tRNA-Ala [K14218]
  Mrad2831_R0009: tRNA-Arg [K14219]
  Mrad2831_R0050: tRNA-Arg [K14219]
  Mrad2831_R0058: tRNA-Arg [K14219]
  Mrad2831_R0031: tRNA-Asn [K14220]
  Mrad2831_R0020: tRNA-Asp [K14221]
  Mrad2831_R0032: tRNA-Cys [K14222]
  Mrad2831_R0022: tRNA-Gln [K14223]
  Mrad2831_R0071: tRNA-Gln [K14223]
  Mrad2831_R0011: tRNA-Glu [K14224]
  Mrad2831_R0070: tRNA-Glu [K14224]
  Mrad2831_R0037: tRNA-Gly [K14225]
  Mrad2831_R0039: tRNA-Gly [K14225]
  Mrad2831_R0063: tRNA-Gly [K14225]
  Mrad2831_R0064: tRNA-Gly [K14225]
  Mrad2831_R0047: tRNA-His [K14226]
  Mrad2831_R0014: tRNA-Ile [K14227]
  Mrad2831_R0028: tRNA-Ile [K14227]
  Mrad2831_R0043: tRNA-Ile [K14227]
  Mrad2831_R0052: tRNA-Ile [K14227]
  Mrad2831_R0002: tRNA-Leu [K14228]
  Mrad2831_R0004: tRNA-Leu [K14228]
  Mrad2831_R0006: tRNA-Leu [K14228]
  Mrad2831_R0045: tRNA-Leu [K14228]
  Mrad2831_R0061: tRNA-Leu [K14228]
  Mrad2831_R0033: tRNA-Lys [K14229]
  Mrad2831_R0034: tRNA-Lys [K14229]
  Mrad2831_R0069: tRNA-Lys [K14229]
  Mrad2831_R0003: tRNA-Met [K14230]
  Mrad2831_R0010: tRNA-Met [K14230]
  Mrad2831_R0018: tRNA-Met [K14230]
  Mrad2831_R0024: tRNA-Met [K14230]
  Mrad2831_R0056: tRNA-Met [K14230]
  Mrad2831_R0079: tRNA-Met [K14230]
  Mrad2831_R0080: tRNA-Met [K14230]
  Mrad2831_R0081: tRNA-Met [K14230]
  Mrad2831_R0082: tRNA-Met [K14230]
  Mrad2831_R0036: tRNA-Phe [K14231]
  Mrad2831_R0001: tRNA-Pro [K14232]
  Mrad2831_R0030: tRNA-Pro [K14232]
  Mrad2831_R0066: tRNA-Pro [K14232]
  Mrad2831_R0008: tRNA-Ser [K14233]
  Mrad2831_R0049: tRNA-Ser [K14233]
  Mrad2831_R0060: tRNA-Ser [K14233]
  Mrad2831_R0072: tRNA-Ser [K14233]
  Mrad2831_R0005: tRNA-Thr [K14234]
  Mrad2831_R0021: tRNA-Thr [K14234]
  Mrad2831_R0048: tRNA-Thr [K14234]
  Mrad2831_R0046: tRNA-Trp [K14235]
  Mrad2831_R0007: tRNA-Tyr [K14236]
  Mrad2831_R0019: tRNA-Val [K14237]
  Mrad2831_R0035: tRNA-Val [K14237]
  Mrad2831_R0062: tRNA-Val [K14237]
  Mrad2831_R0012: tRNA-Sec [K14238]

Name of this pathway: Aminoacyl-tRNA biosynthesis - Methylobacterium radiotolerans
KEGG pathway mrd00970
Class: Genetic Information Processing > Translation
